Tryptophan metabolism - Nitrobacter vulgaris MLSD-S22
KEGG pathway nvb00380
Organism: Nitrobacter vulgaris MLSD-S22
Derived from the reference map by orthology, which does not show that the pathway is active here.
Only part of this genome's gene assignments is listed here.
Class: Metabolism > Amino acid metabolism

Reactions
2-Oxoadipate => Glutaryl-CoA. 2-Oxoadipate + CoA + NAD+ <=> Glutaryl-CoA + CO2 + NADH + H+ (R01933, EC 1.2.1.-). Catalysed by dihydrolipoyl dehydrogenase: lpdA (ACS5HD_06865), lpdA (ACS5HD_14860); 2-oxoglutarate dehydrogenase E2 component (dihydrolipoamide succinyltransferase): odhB (ACS5HD_06875).
